IMP biosynthesis via salvage pathway in Steatornis caripensis

Class: Purine metabolism. Proteins placed by automatic annotation (unreviewed entries).

Sub-pathway: IMP from hypoxanthine
Step 1 of 1: hypoxanthine phosphoribosyltransferase (EC 2.4.2.8). Genes: Prtfdc1 (STECAR_R12939, A0A7K6X0H7)
  IMP + diphosphate = hypoxanthine + 5-phospho-alpha-D-ribose 1-diphosphate [RHEA:17973]
Step 1 of 1: hypoxanthine phosphoribosyltransferase (EC 2.4.2.8). Genes: Hprt1_0 (STECAR_R09719, A0A7K6W5M9)
  GMP + diphosphate = guanine + 5-phospho-alpha-D-ribose 1-diphosphate [RHEA:25424]
  IMP + diphosphate = hypoxanthine + 5-phospho-alpha-D-ribose 1-diphosphate [RHEA:17973]

Not placed at a step:
Other members. Genes: Ampd3 (STECAR_R06764, A0A7K6W017), Ampd2_0 (STECAR_R04931, A0A7K6WJD9), Ampd1 (STECAR_R01507, A0A7K6WM85)
